Organism: Oryza sativa ssp. japonica
Source: MapMan bin assignment (PLAZA 5.0)

Genes assigned to this bin (5):
LOC4335634, LOC4325917, LOC4329356, LOC4347609, LOC9271666

MapMan bin: Solute transport > carrier-mediated transport > BART superfamily > BASS family > 2-keto acid transporter (BAT)
Identifier: 24.2.5.1.1
Parent bin: Solute transport > carrier-mediated transport > BART superfamily > BASS family
